NAD(+) biosynthesis in Thalassotalea litorea

Class: Cofactor biosynthesis. Proteins placed by automatic annotation (unreviewed entries).

Sub-pathway: iminoaspartate from L-aspartate (oxidase route)
Step 1 of 1: L-aspartate oxidase (EC 1.4.3.16). Genes: nadB (FE810_16585, A0A5R9IBA5)
  L-aspartate + O2 = iminosuccinate + H2O2 [RHEA:25876]

Sub-pathway: quinolinate from iminoaspartate
Step 1 of 1: quinolinate synthase (EC 2.5.1.72). Genes: nadA (FE810_15370, A0A5R9IIR1)
  iminosuccinate + dihydroxyacetone phosphate = quinolinate + phosphate + 2 H2O + H(+) [RHEA:25888]

Sub-pathway: nicotinate D-ribonucleotide from quinolinate
Step 1 of 1: nicotinate-nucleotide diphosphorylase (carboxylating) (EC 2.4.2.19). Genes: nadC (FE810_04335, A0A5R9IQI5)
  nicotinate beta-D-ribonucleotide + CO2 + diphosphate = quinolinate + 5-phospho-alpha-D-ribose 1-diphosphate + 2 H(+) [RHEA:12733]

Sub-pathway: deamido-NAD(+) from nicotinate D-ribonucleotide
Step 1 of 1: nicotinate-nucleotide adenylyltransferase (EC 2.7.7.18). Genes: nadD (FE810_01825, A0A5R9IR08)
  nicotinate beta-D-ribonucleotide + ATP + H(+) = deamido-NAD(+) + diphosphate [RHEA:22860]

Sub-pathway: NAD(+) from deamido-NAD(+) (ammonia route)
Step 1 of 1: NAD(+) synthase (EC 6.3.1.5). Genes: nadE (FE810_14470, A0A5R9IDK6)
  deamido-NAD(+) + NH4(+) + ATP = AMP + diphosphate + NAD(+) + H(+) [RHEA:21188]
